1,4-dihydroxy-2-naphthoate biosynthesis in Crocosphaera watsonii WH 8501

Class: Quinol/quinone metabolism. Proteins placed by automatic annotation (unreviewed entries).

Sub-pathway: 1,4-dihydroxy-2-naphthoate from chorismate
Step 2 of 7: 2-succinyl-5-enolpyruvyl-6-hydroxy-3-cyclohexene-1-carboxylic-acid synthase (EC 2.2.1.9). Genes: menD (CwatDRAFT_5574, Q4C7L2)
  isochorismate + 2-oxoglutarate + H(+) = 5-enolpyruvoyl-6-hydroxy-2-succinyl-cyclohex-3-ene-1-carboxylate + CO2 [RHEA:25593]
Step 6 of 7: 1,4-dihydroxy-2-naphthoyl-CoA synthase (EC 4.1.3.36). Genes: menB (CwatDRAFT_4964, Q4C6T8)
  2-succinylbenzoyl-CoA + H(+) = 1,4-dihydroxy-2-naphthoyl-CoA + H2O [RHEA:26562]
Step 7 of 7: 1,4-dihydroxy-2-naphthoyl-CoA hydrolase (EC 3.1.2.28). Genes: CwatDRAFT_1216 (Q4BY52)
  1,4-dihydroxy-2-naphthoyl-CoA + H2O = 1,4-dihydroxy-2-naphthoate + CoA + H(+) [RHEA:26309]

Not placed at a step:
Other members. Genes: CwatDRAFT_3459 (Q4C392)
